One subsystem of EMBL GEMs Sediminibacillus albus CGMCC 1 6502, a genome-scale metabolic model of Sediminibacillus albus CGMCC 1 6502: 8 reactions and 5 genes.
The model file names no subsystems; reactions are grouped by the subsystem or pathway that their identifiers have in BiGG, VMH, KEGG or MetaCyc, so a group may be only a fragment of its pathway.

reaction | equation | compartment | EC | gene rule | PMID
Murein polymerizing transglycosylase | 2 Undecaprenyl-diphospho-N-acetylmuramoyl-(N-acetylglucosamine)-L-ala-D-glu-meso-2,6-diaminopimeloyl-D-ala-D-ala [cytosol] => 2 H+ [cytosol] + 2 Undecaprenyl diphosphate [cytosol] + Two linked disacharide pentapeptide murein units (uncrosslinked, middle of chain) [periplasm] | several | - | WP_093210922.1 or WP_093213795.1 | -
Murein crosslinking transpeptidase 1A:(A2pm->D-ala) (periplasm) | Two linked disacharide pentapeptide murein units (uncrosslinked, middle of chain) => D-Alanine + Two disacharide linked murein units, pentapeptide crosslinked tetrapeptide (A2pm->D-ala) (middle of chain) | periplasm | - | WP_093212982.1 | -
Murein D,D-carboxypeptidase (murein5px4p) (periplasm) | H2O + Two disacharide linked murein units, pentapeptide crosslinked tetrapeptide (A2pm->D-ala) (middle of chain) => D-Alanine + Two disacharide linked murein units, tetrapeptide corsslinked tetrapeptide (A2pm->D-ala) (middle of chain) | periplasm | 3.4.16.4 | WP_093212378.1 or WP_093213233.1 | -
Murein D,D-carboxypeptidase (murein5p5p) (periplasm) | H2O + Two linked disacharide pentapeptide murein units (uncrosslinked, middle of chain) => D-Alanine + Two linked disacharide pentapeptide and tetrapeptide murein units (uncrosslinked, middle of chain) | periplasm | 3.4.16.4 | WP_093212378.1 or WP_093213233.1 | -
Murein D,D-carboxypeptidase (murein5p4p) (periplasm) | H2O + Two linked disacharide pentapeptide and tetrapeptide murein units (uncrosslinked, middle of chain) => D-Alanine + Two linked disacharide tetrapeptide murein units (uncrosslinked, middle of chain) | periplasm | 3.4.16.4 | WP_093212378.1 or WP_093213233.1 | -
Murein polymerizing transglycosylase 2 (three linked units) | Undecaprenyl-diphospho-N-acetylmuramoyl-(N-acetylglucosamine)-L-ala-D-glu-meso-2,6-diaminopimeloyl-D-ala-D-ala [cytosol] + Two linked disacharide pentapeptide murein units (uncrosslinked, middle of chain) [periplasm] => H+ [cytosol] + Undecaprenyl diphosphate [cytosol] + Three linked disacharide pentapeptide murein units (uncrosslinked, middle of chain) [periplasm] | several | - | - | -
Murein crosslinking transpeptidase 1A:(A2pm->D-ala) (periplasm) | Three linked disacharide pentapeptide murein units (uncrosslinked, middle of chain) => 2 D-Alanine + Three disacharide linked murein units (pentapeptide crosslinked tetrapeptide (A2pm->D-ala) tetrapeptide corsslinked tetrapeptide (A2pm->D-ala)) (middle of chain) | periplasm | - | WP_093212982.1 | -
Murein D,D-carboxypeptidase (murein5px4px4p) (periplasm) | H2O + Three disacharide linked murein units (pentapeptide crosslinked tetrapeptide (A2pm->D-ala) tetrapeptide corsslinked tetrapeptide (A2pm->D-ala)) (middle of chain) => D-Alanine + Three disacharide linked murein units (tetrapeptide crosslinked tetrapeptide (A2pm->D-ala) & tetrapeptide corsslinked tetrapeptide (A2pm->D-ala)) (middle of chain) | periplasm | 3.4.16.4 | WP_093212378.1 or WP_093213233.1 | -

Genes: WP_093212982.1, WP_093212378.1, WP_093213233.1, WP_093210922.1, WP_093213795.1

Subsystem: Murein Biosynthesis